One subsystem of EMBL GEMs Rhizobium lusitanum P1 7, a genome-scale metabolic model of Rhizobium lusitanum P1 7: 3 reactions and 4 genes.
The model file names no subsystems; reactions are grouped by the subsystem or pathway that their identifiers have in BiGG, VMH, KEGG or MetaCyc, so a group may be only a fragment of its pathway.

- H+ [extracellular space] + Ribitol [extracellular space] → H+ [cytosol] + Ribitol [cytosol]. Ribitol transport in via proton symporter, no gene assigned.
- NAD+ + Ribitol ⇌ H+ + NADH + D-Ribulose in the cytosol. Ribitol dehydrogenase (EC 1.1.1.56), encoded by WP_037197379.1.
- ATP + D-Ribulose → ADP + H+ + D-Ribulose 5-phosphate in the cytosol. RBK Dr (EC 2.7.1.16, 2.7.1.47), encoded by WP_028753494.1 or WP_037197381.1 or WP_092573496.1.

Subsystem: Pentose and glucuronate interconversions